A KEGG organism pathway
Organism: Cicer arietinum (chickpea) (Eukaryotes > Plants > Eudicots > Pea family)
Projected from a reference pathway through KEGG orthologs, so not all of it need apply to this organism.

Reactions
- L-Cysteate => Taurine. L-Cysteate <=> Taurine + CO2 (R01682, EC 4.1.1.15). Catalysed by glutamate decarboxylase: 101493333, 101507151, 101507582.
- Taurine => 5-L-Glutamyl-taurine. (5-L-Glutamyl)-peptide + Taurine <=> Peptide + 5-L-Glutamyl-taurine (R01687, EC 2.3.2.2). Catalysed by gamma-glutamyltranspeptidase / glutathione hydrolase / leukotriene-C4 hydrolase: 101497698, 101505686.
- 3-Sulfino-L-alanine => Hypotaurine. 3-Sulfino-L-alanine <=> Hypotaurine + CO2 (R02466, EC 4.1.1.15). Catalysed by glutamate decarboxylase: 101493333, 101507151, 101507582.
- Hypotaurine => Taurine. Hypotaurine + NADPH + H+ + Oxygen <=> Taurine + NADP+ + H2O (R12959, EC 1.8.1.-). Catalysed by dimethylaniline monooxygenase (N-oxide forming) / hypotaurine monooxygenase: 101494036, 101496839, 101509018.

Name of this pathway: Taurine and hypotaurine metabolism - Cicer arietinum (chickpea)
KEGG pathway cam00430
Class: Metabolism > Metabolism of other amino acids
